A KEGG organism pathway
Organism: Vagococcus xieshaowenii (Prokaryotes > Bacteria > Bacilli > Vagococcus)
Genes are placed on KEGG's reference pathway by orthology. The organism may not use every step.
Only part of this genome's gene assignments is listed here.

## Reactions
D-Glucose 1-phosphate <=> UDP-glucose. UTP + D-Glucose 1-phosphate <=> Diphosphate + UDP-glucose (R00289, EC 2.7.7.9). Catalysed by UTP--glucose-1-phosphate uridylyltransferase: galU (E4Z98_04040).
N-Acetyl-alpha-D-glucosamine 1-phosphate => UDP-N-acetyl-alpha-D-glucosamine. UTP + N-Acetyl-alpha-D-glucosamine 1-phosphate <=> Diphosphate + UDP-N-acetyl-alpha-D-glucosamine (R00416, EC 2.7.7.23). Catalysed by bifunctional UDP-N-acetylglucosamine pyrophosphorylase / glucosamine-1-phosphate N-acetyltransferase: glmU (E4Z98_01610).

The pathway described above: O-Antigen nucleotide sugar biosynthesis - Vagococcus xieshaowenii
KEGG pathway vac00541
Class: Metabolism > Glycan biosynthesis and metabolism
